Pathway: Basal transcription factors - Halococcoides cellulosivorans
KEGG pathway harc03022
Organism: Halococcoides cellulosivorans (Prokaryotes > Archaea > Methanobacteriota > Halococcoides)
Genes are placed on KEGG's reference pathway by orthology. The organism may not use every step.
Class: Genetic Information Processing > Transcription

## Genes
  HARCEL1_01135: transcription initiation factor IIB 2 [K03124]
  HARCEL1_02120: transcription initiation factor IIB 2 [K03124]
  HARCEL1_02890: transcription initiation factor IIB 3 [K03124]
  HARCEL1_05250: transcription initiation factor IIB 2 [K03124]
  HARCEL1_10300: transcription initiation factor IIB 2 [K03124]
  HARCEL1_12270: transcription initiation factor IIB [K03124]
  HARCEL1_01640: TATA-box-binding protein [K03120]
  HARCEL1_00855: transcription factor [K03136]
  HARCEL1_07830: helicase [K10843; EC 5.6.2.4]
  HARCEL1_02390: ATP-dependent DNA helicase [K10844; EC 5.6.2.3]
  HARCEL1_11045: helicase [K10844; EC 5.6.2.3]
